Cell wall organisation > hemicellulose > heteromannan > biosynthesis > mannan synthase activities > mannan synthase (CSLD)
Ananas comosus, MapMan bin assignment (PLAZA 5.0)

Identifier: 21.2.3.1.1.2
Parent bin: Cell wall organisation > hemicellulose > heteromannan > biosynthesis > mannan synthase activities

Genes assigned to this bin (8):
LOC109707877, LOC109727242, Aco016995, LOC109719303, Aco030607, LOC109720069, LOC109721321, LOC109709815
